Sulfur metabolism in Bacillus atrophaeus Detrick 3
Subsystem of AGORA2 Bacillus atrophaeus Detrick 3, a genome-scale metabolic model of Bacillus atrophaeus Detrick 3, version 2.01. It holds 9 reactions and 25 genes.

reaction | equation | compartment | EC | gene rule | PMID
ACOASL: S-Alkyl-L-cysteine S-oxide alkyl-sulfenate-lyase | S-Alkyl-L-cysteine S-oxide <=> 2-aminoacrylic acid + Alkyl sulfenate | cytosol | - | BATRDET3_RS09935 or BATRDET3_RS17185 or WP_003327181.1 | -
APSRmq: Adenosine phosphosulfate reductase (Menaquinol) | Menaquinol 8 + Phosphoadenosine phosphosulfate => 2 H+ + Menaquinone 8 + adenosine 3,5-bismonophosphate(4-) + Sulfite | cytosol | 1.8.4.8 | 720558.3.3229_12.peg or 720558.3.3740_12.peg | -
SULRi: sulfite reductase (NADPH2) | 5 H+ + 3 NADPH + Sulfite => 3 H2O + Hydrogen sulfide + 3 NADP+ | cytosol | 1.8.1.2 | 720558.3.2037_15.peg or 720558.3.2038_14.peg | -
TSULST: Thiosulfate thiol sulfurtransferase | 2 Reduced glutathione + thiosulfate(2-) <=> Oxidized glutathione + Hydrogen sulfide + Sulfite | cytosol | - | WP_003327024.1 or WP_003325308.1 or WP_003325257.1 or BATRDET3_RS14000 or BATRDET3_RS03465 or BATRDET3_RS06235 | -
H2O2OR: thiol-containing-reductant:hydroperoxide oxidoreductase | 2 Aryl thiol + Hydroperoxide <=> H2O + alcohol + Oxidized thiol-containing reductant (R-S-S-R) | cytosol | - | ahpC or WP_003327384.1 or WP_004430644.1 | -
MESAAOR: 2-mercaptoethanesulfonate,acetoacetate:NADP+ oxidoreductase | Acetoacetate + Coenzyme M + NADP+ <=> CO2 + NADPH + 2-(2-Oxopropylthio)ethanesulfonate | cytosol | - | trxB | -
TFMO2: FMN-dependent monooxygenase taurine | Reduced FMN + O2 + Taurine => Aminoacetaldehyde + FMN + H2O + H+ + Sulfite | cytosol | - | BATRDET3_RS11980 or WP_013390448.1 | -
PAAMOR: AMP,sulfite:thioredoxin-disulfide oxidoreductase(adenosine-5-phosphosulfate-forming) | H2O + Phosphoadenosine phosphosulfate + Reduced thioredoxin => AMP + 2 H+ + phosphate + Sulfite + Oxidized thioredoxin | cytosol | 1.8.4.10 | (BATRDET3_RS17665 or BATRDET3_RS15320) and (BATRDET3_RS17665 or BATRDET3_RS15320) | -
TRDR: Thioredoxin Reductase (NADPH) | H+ + NADPH + Oxidized thioredoxin => NADP+ + Reduced thioredoxin | cytosol | 1.6.4.5, 1.8.1.9 | BATRDET3_RS01405 or BATRDET3_RS13700 or BATRDET3_RS07965 or BATRDET3_RS05650 | -

Genes: BATRDET3_RS09935, BATRDET3_RS17185, WP_003327181.1, 720558.3.3229_12.peg, 720558.3.3740_12.peg, ahpC, WP_003327384.1, WP_004430644.1, trxB, BATRDET3_RS17665, BATRDET3_RS15320, 720558.3.2037_15.peg, 720558.3.2038_14.peg, BATRDET3_RS11980, WP_013390448.1, BATRDET3_RS01405, BATRDET3_RS13700, BATRDET3_RS07965, BATRDET3_RS05650, WP_003327024.1, WP_003325308.1, WP_003325257.1, BATRDET3_RS14000, BATRDET3_RS03465, BATRDET3_RS06235